# Cysteine and methionine metabolism - Allostella sp. ATCC 35155
KEGG pathway stel00270
Organism: Allostella sp. ATCC 35155 (Prokaryotes > Bacteria > Alphaproteobacteria > Allostella)
Derived from the reference map by orthology, which does not show that the pathway is active here.
Class: Metabolism > Amino acid metabolism

[Methionine biosynthesis, aspartate => homoserine => methionine (module M00017, complete in this genome)]
Step 1: L-Aspartate => 4-Phospho-L-aspartate. ATP + L-Aspartate <=> ADP + 4-Phospho-L-aspartate (R00480, EC 2.7.2.4). Catalysed by aspartate kinase: STAQ_13100.
Step 2: 4-Phospho-L-aspartate => L-Aspartate 4-semialdehyde. L-Aspartate 4-semialdehyde + Orthophosphate + NADP+ <=> 4-Phospho-L-aspartate + NADPH + H+ (R02291, EC 1.2.1.11). Catalysed by aspartate-semialdehyde dehydrogenase: asd_1 (STAQ_00780), asd_2 (STAQ_05040).
Step 3: L-Aspartate 4-semialdehyde <=> L-Homoserine. L-Homoserine + NAD+ <=> L-Aspartate 4-semialdehyde + NADH + H+ (R01773, EC 1.1.1.3). Catalysed by homoserine dehydrogenase: STAQ_24850. Alternatively: L-Homoserine + NADP+ <=> L-Aspartate 4-semialdehyde + NADPH + H+ (R01775, EC 1.1.1.3). Catalysed by homoserine dehydrogenase: STAQ_24850.
Step 4: L-Homoserine <=> O-Succinyl-L-homoserine. Succinyl-CoA + L-Homoserine <=> CoA + O-Succinyl-L-homoserine (R01777, EC 2.3.1.46). Catalysed by homoserine O-acetyltransferase/O-succinyltransferase: metX_3 (STAQ_44530), metX_4 (STAQ_50010), metX_1 (STAQ_20710), STAQ_25470, metX_2 (STAQ_26570); homoserine O-succinyltransferase/O-acetyltransferase: metA (STAQ_26580).
Step 5: O-Succinyl-L-homoserine => L-Cystathionine. O-Succinyl-L-homoserine + L-Cysteine <=> L-Cystathionine + Succinate (R03260, EC 2.5.1.48). Catalysed by cystathionine gamma-synthase: STAQ_30480.
Step 6: From the product of step 3: L-Homoserine => O-Phospho-L-homoserine. Reaction R01771. No gene is listed for this step.
Step 7: O-Phospho-L-homoserine => L-Cystathionine. Reaction R13363. No gene is listed for this step.
Step 8: L-Cystathionine => L-Homocysteine. L-Cystathionine + H2O <=> L-Homocysteine + Ammonia + Pyruvate (R01286, EC 4.4.1.13). Catalysed by cysteine-S-conjugate beta-lyase: STAQ_18680.
Step 9: L-Homocysteine => L-Methionine. 5-Methyltetrahydrofolate + L-Homocysteine <=> Tetrahydrofolate + L-Methionine (R00946, EC 2.1.1.13). Catalysed by 5-methyltetrahydrofolate--homocysteine methyltransferase: STAQ_05900. Alternatively: 5-Methyltetrahydropteroyltri-L-glutamate + L-Homocysteine <=> Tetrahydropteroyltri-L-glutamate + L-Methionine (R04405, EC 2.1.1.14). Catalysed by 5-methyltetrahydropteroyltriglutamate--homocysteine methyltransferase: STAQ_13290, STAQ_26820.

[Cysteine biosynthesis, serine => cysteine (module M00021, complete in this genome)]
Step 1: L-Serine <=> O-Acetyl-L-serine. L-Serine + Acetyl-CoA <=> O-Acetyl-L-serine + CoA (R00586, EC 2.3.1.30). Catalysed by serine O-acetyltransferase: STAQ_18870.
Step 2: O-Acetyl-L-serine + Hydrogen sulfide => L-Cysteine. O-Acetyl-L-serine + Hydrogen sulfide <=> L-Cysteine + Acetate (R00897, EC 2.5.1.47). Catalysed by cysteine synthase: cysK (STAQ_11200), STAQ_30110.

[Methionine degradation (module M00035, partly present)]
Step 1: L-Methionine => S-Adenosyl-L-methionine. Orthophosphate + Diphosphate + S-Adenosyl-L-methionine <=> ATP + L-Methionine + H2O (R00177, EC 2.5.1.6). Catalysed by S-adenosylmethionine synthetase: metK2 (STAQ_47870).
Step 2: S-Adenosyl-L-methionine => S-Adenosyl-L-homocysteine. S-Adenosyl-L-methionine + DNA cytosine <=> S-Adenosyl-L-homocysteine + 5-Methylcytosine in DNA (R04858, EC 2.1.1.37). Catalysed by DNA (cytosine-5)-methyltransferase 1: STAQ_28210.
Step 3: S-Adenosyl-L-homocysteine => L-Homocysteine. S-Adenosyl-L-homocysteine + H2O <=> Adenosine + L-Homocysteine (R00192, EC 3.13.2.1). Catalysed by adenosylhomocysteinase: ahcY (STAQ_43780).
Step 4: L-Serine + L-Homocysteine => L-Cystathionine. Reaction R01290. No gene is listed for this step.

[Further reactions]
5'-Methylthioadenosine => S-Methyl-5-thio-D-ribose 1-phosphate. 5'-Methylthioadenosine + Orthophosphate <=> Adenine + S-Methyl-5-thio-D-ribose 1-phosphate (R01402, EC 2.4.2.28). Catalysed by 5'-methylthioadenosine phosphorylase: mtnP (STAQ_07580); purine-nucleoside/S-methyl-5'-thioadenosine phosphorylase / adenosine deaminase: STAQ_43000.
S-Methyl-5-thio-D-ribose 1-phosphate <=> S-Methyl-5-thio-D-ribulose 1-phosphate (R04420, EC 5.3.1.23). Catalysed by methylthioribose-1-phosphate isomerase: mtnA (STAQ_07590).
Methanethiol => L-Methionine. O-Acetyl-L-homoserine + Methanethiol <=> L-Methionine + Acetate (R00651, EC 2.5.1.49). Catalysed by O-acetylhomoserine (thiol)-lyase: cysD_2 (STAQ_45340), STAQ_25010, STAQ_26590.
L-Homoserine => O-Acetyl-L-homoserine. Acetyl-CoA + L-Homoserine <=> CoA + O-Acetyl-L-homoserine (R01776, EC 2.3.1.31). Catalysed by homoserine O-acetyltransferase/O-succinyltransferase: metX_3, metX_4, metX_1, STAQ_25470, metX_2; homoserine O-succinyltransferase/O-acetyltransferase: metA.
O-Acetyl-L-homoserine => L-Homocysteine. O-Acetyl-L-homoserine + Hydrogen sulfide <=> L-Homocysteine + Acetate (R01287, EC 2.5.1.49). Catalysed by O-acetylhomoserine (thiol)-lyase: cysD_2, STAQ_25010, STAQ_26590.
O-Acetyl-L-homoserine => L-Homocysteine. O-Acetyl-L-homoserine + Thiosulfate + Thioredoxin + H+ <=> L-Homocysteine + Sulfite + Thioredoxin disulfide + Acetate (R02026). Catalysed by cystathionine gamma-synthase: STAQ_30480; O-acetylhomoserine (thiol)-lyase: cysD_2, STAQ_25010, STAQ_26590.
O-Acetyl-L-homoserine => L-Cystathionine. O-Acetyl-L-homoserine + L-Cysteine <=> L-Cystathionine + Acetate (R03217, EC 2.5.1.48). Catalysed by cystathionine gamma-synthase: STAQ_30480.
O-Succinyl-L-homoserine => 2-Oxobutanoate. O-Succinyl-L-homoserine + H2O <=> 2-Oxobutanoate + Succinate + Ammonia (R00999, EC 2.5.1.48). Catalysed by cystathionine gamma-synthase: STAQ_30480.
2-Oxobutanoate <=> (S)-2-Aminobutanoate. (S)-2-Aminobutanoate + 2-Oxoglutarate <=> 2-Oxobutanoate + L-Glutamate (R10991, EC 2.6.1.42). Catalysed by branched-chain amino acid aminotransferase: ilvE_1 (STAQ_40070), ilvE_2 (STAQ_43670), STAQ_06010, ilvE2 (STAQ_09380), STAQ_25460, STAQ_29320, STAQ_33680.
(S)-2-Aminobutanoate => gamma-L-Glutamyl-L-2-aminobutyrate. ATP + L-Glutamate + (S)-2-Aminobutanoate <=> ADP + Orthophosphate + gamma-L-Glutamyl-L-2-aminobutyrate (R10993, EC 6.3.2.2). Catalysed by glutamate---cysteine ligase: gsh1 (STAQ_46910).
gamma-L-Glutamyl-L-2-aminobutyrate => Ophthalmate. ATP + gamma-L-Glutamyl-L-2-aminobutyrate + Glycine <=> ADP + Orthophosphate + Ophthalmate (R10994, EC 6.3.2.3). Catalysed by glutathione synthase: gshB (STAQ_49290).
O-Succinyl-L-homoserine => L-Homocysteine. O-Succinyl-L-homoserine + Hydrogen sulfide <=> L-Homocysteine + Succinate (R01288, EC 2.5.1.48, 2.5.1.-). Catalysed by cystathionine gamma-synthase: STAQ_30480; O-succinylhomoserine sulfhydrylase: metZ_1 (STAQ_12980), metZ_2 (STAQ_13000).
L-Cysteine <=> Pyruvate. L-Cysteine + H2O <=> Hydrogen sulfide + Pyruvate + Ammonia (R00782, EC 4.4.1.13). Catalysed by cysteine-S-conjugate beta-lyase: STAQ_18680.
3-Sulfino-L-alanine => 3-Sulfinylpyruvate. 3-Sulfino-L-alanine + 2-Oxoglutarate <=> 3-Sulfinylpyruvate + L-Glutamate (R02619, EC 2.6.1.1). Catalysed by aspartate aminotransferase: aatA (STAQ_06150), STAQ_23230.
Mercaptopyruvate => Pyruvate. Mercaptopyruvate + Thioredoxin <=> Hydrogen sulfide + Pyruvate + Thioredoxin disulfide (R03105, EC 2.8.1.2). Catalysed by thiosulfate/3-mercaptopyruvate sulfurtransferase: STAQ_06570, STAQ_11180.
L-Cysteine <=> Mercaptopyruvate. L-Cysteine + 2-Oxoglutarate <=> Mercaptopyruvate + Glutamate (R00896, EC 2.6.1.1). Catalysed by aspartate aminotransferase: aatA, STAQ_23230.
L-Cysteate <=> 3-Sulfopyruvate. L-Cysteate + 2-Oxoglutarate <=> 3-Sulfopyruvate + L-Glutamate (R02433, EC 2.6.1.1). Catalysed by aspartate aminotransferase: aatA, STAQ_23230.
L-Cysteate => HSO3- + Pyruvate. L-Cysteate + H2O <=> Pyruvate + HSO3- + Ammonia (R07634, EC 4.4.1.25). Catalysed by L-cysteate sulfo-lyase: STAQ_37300.
L-Cysteine <=> D-Cysteine (R00903, EC 5.1.1.10). Catalysed by amino-acid racemase: STAQ_32640.
L-Cystine => Thiocysteine. L-Cystine + H2O <=> Pyruvate + Ammonia + Thiocysteine (R02408, EC 4.4.1.13). Catalysed by cysteine-S-conjugate beta-lyase: STAQ_18680.
O-Phospho-L-serine <=> 3-Phosphonooxypyruvate. O-Phospho-L-serine + 2-Oxoglutarate <=> 3-Phosphonooxypyruvate + L-Glutamate (R04173, EC 2.6.1.52). Catalysed by phosphoserine aminotransferase: STAQ_00970.
3-Phosphonooxypyruvate <=> 3-Phospho-D-glycerate. 3-Phospho-D-glycerate + NAD+ <=> 3-Phosphonooxypyruvate + NADH + H+ (R01513, EC 1.1.1.95). Catalysed by D-3-phosphoglycerate dehydrogenase / 2-oxoglutarate reductase: STAQ_00960, STAQ_12090, STAQ_15070, STAQ_21780, STAQ_22710.
O-Phospho-L-serine => L-Cysteine. O-Phospho-L-serine + Hydrogen sulfide <=> L-Cysteine + Orthophosphate (R07274, EC 2.5.1.47). Catalysed by cysteine synthase: cysK, STAQ_30110.
(2R)-3-Sulfolactate <=> 3-Sulfopyruvate. (2R)-3-Sulfolactate + NAD+ <=> 3-Sulfopyruvate + NADH + H+ (R07136, EC 1.1.1.37). Catalysed by malate dehydrogenase: mdh (STAQ_43250).
(2R)-3-Sulfolactate <=> 3-Sulfopyruvate. (2R)-3-Sulfolactate + NADP+ <=> 3-Sulfopyruvate + NADPH + H+ (R07137, EC 1.1.1.338). Catalysed by (2R)-3-sulfolactate dehydrogenase (NADP+): STAQ_18750.
(2R)-3-Sulfolactate => HSO3- + Pyruvate. (2R)-3-Sulfolactate <=> Pyruvate + HSO3- (R07633, EC 4.4.1.24). Catalysed by (2R)-sulfolactate sulfo-lyase subunit alpha: STAQ_07090; (2R)-sulfolactate sulfo-lyase subunit beta: STAQ_07100.
D-Cysteate + H2O <=> Pyruvate + HSO3- + Ammonia (R13759). Catalysed by L-cysteate sulfo-lyase: STAQ_37300.

[Modules complete in this genome]
Cysteine biosynthesis, serine => cysteine (M00021)
Methionine biosynthesis, aspartate => homoserine => methionine (M00017)
